Organism: Azotobacter vinelandii DJ. Proteins placed by automatic annotation (unreviewed entries).

Sub-pathway: (S)-ureidoglycolate from allantoate (aminidohydrolase route)
Step 1 of 1: allantoicase (EC 3.5.3.4). Genes: alc (Avin_21110, C1DFA9)
  allantoate + H2O = (S)-ureidoglycolate + urea [RHEA:11016]

Pathway: (S)-allantoin degradation (nitrogen metabolism) in Azotobacter vinelandii DJ.
